Acetyl-CoA biosynthesis in Aliidongia dinghuensis

Class: Metabolic intermediate biosynthesis. Proteins placed by automatic annotation (unreviewed entries).

Sub-pathway: acetyl-CoA from acetate
Step 1 of 2: acetate kinase (EC 2.7.2.1). Genes: ackA (GCM10011611_57630, A0A8J2YZM6)
  acetate + ATP = acetyl phosphate + ADP [RHEA:11352]
